Organism: Streptomyces violaceus subsp. violarus. Proteins placed by automatic annotation (unreviewed entries).

Sub-pathway: 5-aminolevulinate from L-glutamyl-tRNA(Glu)
Step 1 of 2: glutamyl-tRNA reductase (EC 1.2.1.70). Genes: hemA (FHS41_003132, A0A7W4ZQ81)
  (S)-4-amino-5-oxopentanoate + tRNA(Glu) + NADP(+) = L-glutamyl-tRNA(Glu) + NADPH + H(+) [RHEA:12344]
Step 2 of 2: glutamate-1-semialdehyde 2,1-aminomutase (EC 5.4.3.8). Genes: hemL (FHS41_003073, A0A7W4ZQF1)
  (S)-4-amino-5-oxopentanoate = 5-aminolevulinate [RHEA:14265]

Sub-pathway: coproporphyrinogen-III from 5-aminolevulinate
Step 1 of 4: porphobilinogen synthase (EC 4.2.1.24). Genes: FHS41_003128 (A0A7W5F1K9)
  2 5-aminolevulinate = porphobilinogen + 2 H2O + H(+) [RHEA:24064]
Step 4 of 4: uroporphyrinogen decarboxylase (EC 4.1.1.37). Genes: hemE (FHS41_001752, A0A7W4ZMM3)
  uroporphyrinogen III + 4 H(+) = coproporphyrinogen III + 4 CO2 [RHEA:19865]

Pathway: protoporphyrin-IX biosynthesis (porphyrin-containing compound metabolism) in Streptomyces violaceus subsp. violarus.
